Organism: Calidithermus roseus. Proteins placed by automatic annotation (unreviewed entries).

Sub-pathway: IMP from hypoxanthine
Step 1 of 1: hypoxanthine phosphoribosyltransferase (EC 2.4.2.8). Genes: hpt (Mrose_03131, A0A399EIQ8)
  IMP + diphosphate = hypoxanthine + 5-phospho-alpha-D-ribose 1-diphosphate [RHEA:17973]
  GMP + diphosphate = guanine + 5-phospho-alpha-D-ribose 1-diphosphate [RHEA:25424]

Pathway: IMP biosynthesis via salvage pathway (purine metabolism) in Calidithermus roseus.
